Organism: Lonicera japonica
Source: MapMan bin assignment (PLAZA 5.0)

Component (2):
Lj1A1047T40, Lj1A261G28

Component DPa/b (2):
Lj2A121T44, Lj3A986G81

MapMan bin: Cell cycle organisation > cell cycle control > regulation > MuvB/DREAM regulatory complexes > E2F-DP dimer
Identifier: 13.1.2.1.4
Parent bin: Cell cycle organisation > cell cycle control > regulation > MuvB/DREAM regulatory complexes
Child terms with annotated genes: Cell cycle organisation > cell cycle control > regulation > MuvB/DREAM regulatory complexes > E2F-DP dimer > component E2F (2); Cell cycle organisation > cell cycle control > regulation > MuvB/DREAM regulatory complexes > E2F-DP dimer > component DPa/b (2)
